AGORA2 Enterococcus durans IPLA 655, a genome-scale metabolic model of Enterococcus durans IPLA 655: subsystems with one or two reactions

Benzoate degradation
- 2-Hydroxymuconate ⇌ 4-Oxalocrotonate in the cytosol. 4-oxalocrotonate tautomerase (EC 5.3.2.6), encoded by CJZ72_RS09505 or H318_RS22430.
- 2-Carboxy-2,5-dihydro-5-oxofuran-2-acetate + H+ → 5-Oxo-4,5-dihydrofuran-2-acetate + CO2 in the cytosol. 4-carboxymuconolactone decarboxylase (EC 4.1.1.44), encoded by (H318_RS16630 or H318_RS26400 or WP_005879457.1) or WP_005880501.1.

D-Arginine and D-ornithine metabolism
- 2-Oxocarboxylate + D-arginine ⇌ 5-Guanidino-2-oxopentanoate + D-Amino acid + H+ in the cytosol. D-Arginine:2-oxoglutarate aminotransferase, encoded by WP_005875062.1.
- 2-Oxocarboxylate + D-ornithinium(1+) ⇌ 5-amino-2-oxopentanoic acid + D-Amino acid + H+ in the cytosol. D-Ornithine:2-oxoglutarate aminotransferase, encoded by WP_005875062.1.

Aminobenzoate degradation
- 4-nitrophenyl phosphate(2-) + H2O → H+ + phosphate + 4-Hydroxynitrobenzene, p-Nitrophenol in the cytosol. 4-Nitrophenyl phosphate phosphohydrolase (EC 3.1.3.1, 3.1.3.2, 3.1.3.41), encoded by WP_005878394.1.

Zeatin biosynthesis
- O-Acetyl-L-serine + trans-Zeatin ⇌ Acetate + H+ + Lupinate in the cytosol. O-Acetyl-L-serine acetate-lyase (adding N6-substituted adenine), encoded by WP_005879021.1 or WP_025479862.1.

Biotin metabolism
- Holocarboxylase (biotin covalent bound to Lys residue of apoC) + ATP + Bicarbonate → ADP + Carboxybiotin-carboxyl-carrier protein + H+ + phosphate in the cytosol. biotin-carboxyl-carrier-protein:carbon-dioxide ligase (ADP-forming), encoded by (H318_RS30160 and unknown gene and H318_RS19015 and H318_RS19025) or WP_034865154.1.

Atrazine degradation
- Biuret + H2O ⇌ Allophanate + Ammonium in the cytosol. biuret amidohydrolase, encoded by WP_005875314.1 or def or H318_RS16865 or H318_RS16390.
- Biuret + H2O + H+ ⇌ CO2 + Ammonium + Urea in the cytosol. Biuret amidohydrolase, encoded by H318_RS16390 or WP_005875314.1 or def or H318_RS16865.

Toluene degradation
- 4-Methylmuconolactone ⇌ 3-Methylmuconolactone in the cytosol. 4-Carboxymethyl-4-methylbut-2-en-1,4-olide methylmutase, encoded by WP_005876453.1.

Heme synthesis
- Coproporphyrinogen III + 2 H+ + O2 → 2 CO2 + 2 H2O + Protoporphyrinogen IX in the cytosol. Coproporphyrinogen Oxidase (O2 Required) (EC 1.3.3.3), encoded by H318_RS27675.

Tetrahydrobiopterin metabolism
- 6,7-dihydrobiopterin + H+ + NADH → NAD+ + 5,6,7,8-tetrahydrobiopterin in the cytosol. 6, 7-Dihydropteridine Reductase (EC 1.5.1.34), encoded by H318_RS30300.
- 6,7-dihydrobiopterin + H+ + NADPH → NADP+ + 5,6,7,8-tetrahydrobiopterin in the cytosol. NADPH:6, 7-Dihydropteridine Oxidoreductase Ec:1.5.1.34, encoded by H318_RS30300.

Heparan sulfate degradation
- H2O + Lactulose → D-Fructose + D-Galactose in the cytosol. B-galactosidase (Lactulose), encoded by 1288492.4.2341_14.peg or 1288492.4.2342_13.peg or 1288492.4.2365_16.peg.

Geraniol degradation
- Geranyl diphosphate + H2O ⇌ (3R)-Linalool + Diphosphate in the cytosol. geranyl-diphosphate diphosphate-lyase [(3R)-linalool-forming], encoded by mgsA or H318_RS19780.
- H2O + NAD+ + trans-Citral ⇌ Geranic acid + 2 H+ + NADH in the cytosol. geranial:NAD+ oxidoreductase, encoded by H318_RS25205 or WP_005879038.1.

tRNA Charging
- ATP + L-glutamate + tRNA (Glu) → AMP + L-Glutamyl-tRNA(Glu) + Diphosphate in the cytosol. Glutamyl-tRNA synthetase (EC 6.1.1.17), encoded by H318_RS20415.

Glycosphingolipid metabolism
- gibberellin A1(1-) + H2O → GA2 + D-Galactose in the cytosol. Beta-Galactosidase (EC 3.2.1.23), encoded by H318_RS27440 or H318_RS27435 or WP_005875509.1 or H318_RS17565 or WP_005879954.1.

Arachidonic acid metabolism
- 5(S)-HPETE(1-) + 2 Reduced glutathione → 5(S)-HETE + Oxidized glutathione + H2O in the cytosol. Glutathione Peroxidase (EC 1.11.1.9), encoded by WP_005879049.1.

Biosynthesis of siderophore group nonribosomal peptides
- H2O + Isochorismate → 2,3-Dihydro-2,3-dihydroxybenzoate + Pyruvate in the cytosol. isochorismatase (EC 3.3.2.1), encoded by WP_005877469.1 or H318_RS28710 or WP_005879333.1.

Lipopolysaccharide biosynthesis
- CTP + 3-Deoxy-D-manno-2-octulosonate → CMP-3-deoxy-D-manno-octulosonate + Diphosphate in the cytosol. 3-deoxy-manno-octulosonate cytidylyltransferase (EC 2.7.7.38), encoded by H318_RS18435 or CJZ72_RS13425.
- dTDP-4-dehydro-6-deoxy-L-mannose(2-) + H+ + NADPH ⇌ dTDP-L-rhamnose + NADP+ in the cytosol. dTDP-4-dehydrorhamnose reductase, reversible (EC 1.1.1.133), encoded by H318_RS29660 or H318_RS29660.

Histone phosphorylation
- Protein serine ⇌ [Protein]-D-serine in the cytosol. [Protein]-L-serine epimerase, encoded by H318_RS20885 or WP_034865152.1.
- ATP + Protein histidine → ADP + H+ + Protein N-pros-phosphohistidine in the cytosol. ATP:protein-L-histidine N(pi)-phosphotransferase, encoded by CJZ72_RS07080 or H318_RS21430.

Limonene and pinene degradation
- cis-2-Methyl-5-isopropylhexa-2,5-dienal + H2O + NAD+ ⇌ cis-2-Methyl-5-isopropylhexa-2,5-dienoic acid + 2 H+ + NADH in the cytosol. cis-2-Methyl-5-isopropylhexa-2,5-dienal dehydrogenase, encoded by WP_005879038.1 or H318_RS25205.
- H2O + NAD+ + trans-2-Methyl-5-isopropylhexa-2,5-dienal ⇌ 2 H+ + NADH + trans-2-Methyl-5-isopropylhexa-2,5-dienoic acid in the cytosol. trans-2-Methyl-5-isopropylhexa-2,5-dienal dehydrogenase, encoded by WP_005879038.1 or H318_RS25205.

C5-branched dibasic acid metabolism
- 2-Oxobutanoate + CO2 ⇌ H+ + Methyloxaloacetate in the cytosol. methyloxaloacetate carboxy-lyase (2-oxobutanoate-forming), encoded by WP_005875400.1 or H318_RS17140.

Primary amine metabolism
- H2O + N-Methyl-2-oxoglutaramate ⇌ 2-Oxoglutarate + methylammonium in the cytosol. N-Methyl-2-oxoglutaramate methylamidohydrolase, encoded by WP_016176632.1 or WP_005880519.1.

Unassigned
- H+ + Oxaloacetate → CO2 + Pyruvate in the cytosol. Oxaloacetate Decarboxylase (EC 1.1.1.38, 1.1.1.40, 4.1.1.-, 4.1.1.3), encoded by WP_005875400.1 or H318_RS17140.
- ATP + D-glycerate → 3-Phospho-D-glycerate + ADP + H+ in the cytosol. ATP:(R)-Glycerate 3-Phosphotransferase Ec:2.7.1.31, encoded by H318_RS29505 or WP_005880900.1 or WP_005877258.1 or H318_RS21245.

Cyanoamino acid metabolism
- (Z)-Phenylacetaldehyde oxime ⇌ Benzyl cyanide + H2O in the cytosol. (Z)-phenylacetaldehyde-oxime hydro-lyase, encoded by H318_RS17000 or WP_005875363.1.

Oxidative phosphorylation
- H2O + Diphosphate → H+ + 2 phosphate in the cytosol. Inorganic Diphosphatase (EC 3.6.1.1), encoded by H318_RS23190 or WP_005878176.1.

Porphyrin and chlorophyll metabolism
- H2O + Pheophorbide a ⇌ CO2 + methanol + Pyropheophorbide a in the cytosol. pheophorbide-a hydrolase (decarboxylating), encoded by H318_RS18835 or WP_005876094.1.

Lipoate metabolism
- ATP + Lipoate ⇌ lipoyl-AMP(1-) + Diphosphate in the cytosol. RE1944 (EC 2.3.1.65), encoded by H318_RS23095 or H318_RS30025.

Carbon fixation in photosynthetic organisms
- H2O + Sedoheptulose 1,7-bisphosphate → phosphate + Sedoheptulose 7-phosphate in the cytosol. Sedoheptulose 1,7-bisphosphate 1-phosphohydrolase, encoded by H318_RS26525.

Taurine and hypotaurine metabolism
- H2O + Hypotaurine + NAD+ ⇌ H+ + NADH + Taurine in the cytosol. Hypotaurine:NAD+ Oxidoreductase, encoded by WP_005881155.1.

CoA catabolism
- N-[(R)-pantothenoyl]-L-cysteinate + ATP ⇌ N-((R)-4-Phosphopantothenoyl)-L-cysteine + ADP + H+ in the cytosol. ATP:Pantothenate 4-Phosphotransferase (EC 2.7.1.33), encoded by H318_RS29445.

Bile acid synthesis
- NAD+ + 5beta-cholestane-3alpha,7alpha,26-triol ⇌ H+ + NADH + 3alpha,7alpha-dihydroxy-5beta-cholestan-26-al in the cytosol. Alcohol Dehydrogenase Bile Acid Biosynthesis, encoded by H318_RS30315 or H318_RS17090.